ADP-L-glycero-beta-D-manno-heptose biosynthesis in Undibacter mobilis

Class: Nucleotide-sugar biosynthesis. Proteins placed by automatic annotation (unreviewed entries).

Sub-pathway: ADP-L-glycero-beta-D-manno-heptose from D-glycero-beta-D-manno-heptose 7-phosphate
Step 3 of 4: D-glycero-beta-D-manno-heptose 1-phosphate adenylyltransferase (EC 2.7.7.70); D-glycero-beta-D-manno-heptose-7-phosphate kinase (EC 2.7.1.167). Genes: rfaE1 (DXH78_11360, A0A371BBZ2)
  D-glycero-beta-D-manno-heptose 1-phosphate + ATP + H(+) = ADP-D-glycero-beta-D-manno-heptose + diphosphate [RHEA:27465]
  D-glycero-beta-D-manno-heptose 7-phosphate + ATP = D-glycero-beta-D-manno-heptose 1,7-bisphosphate + ADP + H(+) [RHEA:27473]
Step 4 of 4: ADP-glyceromanno-heptose 6-epimerase (EC 5.1.3.20). Genes: rfaD (DXH78_11355, A0A371BBW8)
  ADP-D-glycero-beta-D-manno-heptose = ADP-L-glycero-beta-D-manno-heptose [RHEA:17577]
